Metabolism of xenobiotics by cytochrome P450 in Streptococcus periodonticum
Subsystem of 2490633.3 (emmamglass/ProbioticsAndWomensHealth), a genome-scale metabolic model of Streptococcus periodonticum. It holds 21 reactions and 5 genes.
The model file names no subsystems; reactions are grouped by the subsystem or pathway that their identifiers have in BiGG, VMH, KEGG or MetaCyc, so a group may be only a fragment of its pathway.
Gene identifiers with a prefix, such as pkb:B4V02_20495, appear to be sequence matches in KEGG and can belong to other species.

reaction | equation | compartment | EC | gene rule | PMID
rxn32876_c: 1,2-Dihydronaphthalene-1,2-diol dehydrogenase | 1,2-Dihydronaphthalene-1,2-diol + NADP → 1,2-Naphthalenediol + NADPH + H+ | cytosol | 1.3.1.20 | pkb:B4V02_20495 | -
rxn32682_c: Trichloroethanol:NAD+ oxidoreductase | Chloral hydrate + NADH + H+ ⇌ Trichloroethanol + H2O + NAD | cytosol | 1.1.1.1 | spei:EHW89_08225 or btk:BT9727_0165 or srat:FY406_08510 | -
rxn16246_c: glutathione-S-transferase | 2,3-Epoxyaflatoxin B1 + GSH ⇌ Aflatoxin B1exo-8,9-epoxide-GSH | cytosol | 2.5.1.18 | sar:SAR0971 | -
rxn04895_c: 1,1-Dichloroethylene-Epoxide:Glutathione S-(Chloroepoxyethyl)Transferase [2-(S-Glutathionyl)Acetyl-Chloride-Forming] | 2,2-Dichlorooxirane + GSH ⇌ 2-(S-Glutathionyl)acetyl chloride + H+ + Cl- | cytosol | 2.5.1.18 | sar:SAR0971 | -
rxn04903_c: Trichloroethene:Glutathione S-(1,2-Dichlorovinyl)Transferase | TCE + GSH ⇌ DCVG + H+ + Cl- | cytosol | 2.5.1.18 | sar:SAR0971 | -
rxn07181_c: 2-(S-Glutathionyl)Acetyl-Chloride:Glutathione 2-(S-Glutathionyl)Acetyltransferase | GSH + 2-(S-Glutathionyl)acetyl chloride ⇌ 2-(S-Glutathionyl)acetyl glutathione + H+ + Cl- | cytosol | 2.5.1.18 | sar:SAR0971 | -
rxn04896_c: Chloroacetyl-Chloride:Glutathione S-Chloroacetyltransferase | Chloroacetyl chloride + GSH ⇌ S-(2-Chloroacetyl)glutathione + H+ + Cl- | cytosol | 2.5.1.18 | sar:SAR0971 | -
rxn04832_c: 1-Nitro-5-Hydroxy-6-Glutathionyl-5,6-Dihydronaphthalene Glutathione-Lyase (Epoxide-Forming) | 1-Nitronaphthalene-5,6-oxide + GSH ⇌ 1-Nitro-5-hydroxy-6-glutathionyl-5,6-dihydronaphthalene | cytosol | 2.5.1.18 | sar:SAR0971 | -
rxn04830_c: 1-Nitro-7-Hydroxy-8-Glutathionyl-7,8-Dihydronaphthalene Glutathione-Lyase (Epoxide-Forming) | 1-Nitronaphthalene-7,8-oxide + GSH ⇌ 1-Nitro-7-hydroxy-8-glutathionyl-7,8-dihydronaphthalene | cytosol | 2.5.1.18 | sar:SAR0971 | -
rxn04873_c: 2,3-Dihydro-2-S-Glutathionyl-3-Hydroxy Bromobenzene Glutathione-Lyase (Epoxide-Forming) | Bromobenzene-2,3-oxide + GSH ⇌ 2,3-Dihydro-2-S-glutathionyl-3-hydroxy bromobenzene | cytosol | 2.5.1.18 | sar:SAR0971 | -
rxn15652_c: 7,8-dihydro-7-hydroxy-8-S-glutathionyl-benzo[a]pyrene hydrolase | Benzo[a]pyrene-cis-7,8-dihydrodiol + GSH ⇌ 7,8-Dihydro-7-hydroxy-8-S-glutathionyl-benzo[a]pyrene + H2O | cytosol | 2.5.1.18 | sar:SAR0971 | -
rxn04811_c: (1S)-Hydroxy-(2S)-Glutathionyl-1,2-Dihydronaphthalene Glutathione-Lyase (Epoxide-Forming) | (1S,2R)-Naphthalene epoxide + GSH ⇌ (1S)-Hydroxy-(2S)-glutathionyl-1,2-dihydronaphthalene | cytosol | 2.5.1.18 | sar:SAR0971 | -
rxn04894_c: S-(2,2-Dichloro-1-Hydroxy)Ethyl-Glutathione 2,2-Dichloroacetaldehyde-Lyase (Glutathione-Forming) | 2,2-Dichloroacetaldehyde + GSH ⇌ S-(2,2-Dichloro-1-hydroxy)ethyl glutathione | cytosol | 2.5.1.18 | sar:SAR0971 | -
rxn04886_c: 4,5-Dihydro-4-Hydroxy-5-S-Glutathionyl-Benzo[A]Pyrene Glutathione-Lyase (Epoxide-Forming) | Benzo[a]pyrene-4,5-oxide + GSH ⇌ 4,5-Dihydro-4-hydroxy-5-S-glutathionyl-benzo[a]pyrene | cytosol | 2.5.1.18 | sar:SAR0971 | -
rxn31883_c: 2-Bromoacetaldehyde:Glutathione S-(Formylmethyl)Transferase | 2-Bromoacetaldehyde + GSH ⇌ HBr + S-(Formylmethyl)glutathione + H+ | cytosol | 2.5.1.18 | sar:SAR0971 | -
rxn32152_c: 1,2-Dibromoethane:Glutathione Ethylenetransferase | 1,2-Dibromoethane + GSH ⇌ Glutathione episulfonium ion + H+ + 2 HBr | cytosol | 2.5.1.18 | sar:SAR0971 | -
rxn04810_c: (1R)-Glutathionyl-(2R)-Hydroxy-1,2-Dihydronaphthalene Glutathione-Lyase (Epoxide-Forming) | GSH + (1S,2R)-Naphthalene epoxide ⇌ (1R)-Glutathionyl-(2R)-hydroxy-1,2-dihydronaphthalene | cytosol | 2.5.1.18 | sar:SAR0971 | -
rxn04872_c: 3,4-Dihydro-3-Hydroxy-4-S-Glutathionyl Bromobenzene Glutathione-Lyase (Epoxide-Forming) | Bromobenzene-3,4-oxide + GSH ⇌ 3,4-Dihydro-3-hydroxy-4-S-glutathionyl bromobenzene | cytosol | 2.5.1.18 | sar:SAR0971 | -
rxn04833_c: 1-Nitro-5-Glutathionyl-6-Hydroxy-5,6-Dihydronaphthalene Glutathione-Lyase (Epoxide-Forming) | GSH + 1-Nitronaphthalene-5,6-oxide ⇌ 1-Nitro-5-glutathionyl-6-hydroxy-5,6-dihydronaphthalene | cytosol | 2.5.1.18 | sar:SAR0971 | -
rxn04809_c: (1R)-Hydroxy-(2R)-Glutathionyl-1,2-Dihydronaphthalene Glutathione-Lyase (Epoxide-Forming) | (1R,2S)-Naphthalene epoxide + GSH ⇌ (1R)-Hydroxy-(2R)-glutathionyl-1,2-dihydronaphthalene | cytosol | 2.5.1.18 | sar:SAR0971 | -
rxn04831_c: 1-Nitro-7-Glutathionyl-8-Hydroxy-7,8-Dihydronaphthalene Glutathione-Lyase (Epoxide-Forming) | GSH + 1-Nitronaphthalene-7,8-oxide ⇌ 1-Nitro-7-glutathionyl-8-hydroxy-7,8-dihydronaphthalene | cytosol | 2.5.1.18 | sar:SAR0971 | -

Genes: pkb:B4V02_20495, spei:EHW89_08225, btk:BT9727_0165, srat:FY406_08510, sar:SAR0971